# Photosynthesis > photophosphorylation > photosystem II > PS-II complex > component PsbW

Organism: Setaria italica
Source: MapMan bin assignment (PLAZA 5.0)

Genes assigned to this bin (2):
- Seita.3G184900
- Seita.5G336700

Identifier: 1.1.1.2.11
Parent bin: Photosynthesis > photophosphorylation > photosystem II > PS-II complex
